Pyridoxal 5'-phosphate biosynthesis in Scleroderma citrinum Foug A

Class: Cofactor biosynthesis. Proteins placed by automatic annotation (unreviewed entries).

Member: pyridoxal 5'-phosphate synthase (glutamine hydrolyzing) (EC 4.3.3.6). Genes: SCLCIDRAFT_16920 (A0A0C3DA74)
  aldehydo-D-ribose 5-phosphate + D-glyceraldehyde 3-phosphate + L-glutamine = pyridoxal 5'-phosphate + L-glutamate + phosphate + 3 H2O + H(+) [RHEA:31507]
